A KEGG organism pathway
Organism: Yoonia phaeophyticola (Prokaryotes > Bacteria > Alphaproteobacteria > Yoonia)
Derived from the reference map by orthology, which does not show that the pathway is active here.

## Reaction sequence 1
1. Uracil <=> 5,6-Dihydrouracil. 5,6-Dihydrouracil + NAD+ <=> Uracil + NADH + H+ (R00977, EC 1.3.1.1). Catalysed by dihydropyrimidine dehydrogenase (NAD+) subunit PreA: AABB29_11215.
2. 5,6-Dihydrouracil <=> 3-Ureidopropionate. 5,6-Dihydrouracil + H2O <=> 3-Ureidopropionate (R02269, EC 3.5.2.2). Catalysed by dihydropyrimidinase: hydA (AABB29_03325).
3. 3-Ureidopropionate <=> beta-Alanine. 3-Ureidopropionate + H2O <=> beta-Alanine + CO2 + Ammonia (R00905, EC 3.5.1.6). Catalysed by beta-ureidopropionase / N-carbamoyl-L-amino-acid hydrolase: AABB29_03320.
4. New starting compound: Thymine => (R)-5,6-Dihydrothymine. (R)-5,6-Dihydrothymine + NAD+ <=> Thymine + NADH + H+ (R11026, EC 1.3.1.1). Catalysed by dihydropyrimidine dehydrogenase (NAD+) subunit PreA: AABB29_11215.
5. (R)-5,6-Dihydrothymine => (R)-3-Ureidoisobutyrate. (R)-5,6-Dihydrothymine + H2O <=> (R)-3-Ureidoisobutyrate (R03055, EC 3.5.2.2). Catalysed by dihydropyrimidinase: hydA.
6. (R)-3-Ureidoisobutyrate => (R)-3-Amino-2-methylpropanoate. (R)-3-Ureidoisobutyrate + H2O <=> (R)-3-Amino-2-methylpropanoate + CO2 + Ammonia (R04666, EC 3.5.1.6). Catalysed by beta-ureidopropionase / N-carbamoyl-L-amino-acid hydrolase: AABB29_03320.

## Further reactions
  Propenoyl-CoA <=> 3-Hydroxypropionyl-CoA. 3-Hydroxypropionyl-CoA <=> Propenoyl-CoA + H2O (R03045, EC 4.2.1.17). Catalysed by 3-hydroxyacyl-CoA dehydrogenase / enoyl-CoA hydratase / 3-hydroxybutyryl-CoA epimerase: AABB29_09920.
  3-Oxopropanoate => Acetyl-CoA. 3-Oxopropanoate + CoA + NAD+ <=> Acetyl-CoA + CO2 + NADH + H+ (R00705, EC 1.2.1.18, 1.2.1.27). Catalysed by malonate-semialdehyde dehydrogenase (acetylating) / methylmalonate-semialdehyde dehydrogenase: AABB29_12385.
  3-Oxopropanoate => Acetyl-CoA. 3-Oxopropanoate + CoA + NADP+ <=> Acetyl-CoA + CO2 + NADPH + H+ (R00706, EC 1.2.1.18). Catalysed by malonate-semialdehyde dehydrogenase (acetylating) / methylmalonate-semialdehyde dehydrogenase: AABB29_12385.
  beta-Alanine => Pantothenate. ATP + (R)-Pantoate + beta-Alanine <=> AMP + Diphosphate + Pantothenate (R02473, EC 6.3.2.1). Catalysed by pantoate--beta-alanine ligase: panC (AABB29_03420).
  Malonyl-CoA => Acetyl-CoA. Malonyl-CoA <=> Acetyl-CoA + CO2 (R00233, EC 4.1.1.9). Catalysed by malonyl-CoA decarboxylase: AABB29_06645.
  3-Aminopropanal => beta-Alanine. 3-Aminopropanal + NAD+ + H2O <=> beta-Alanine + NADH + H+ (R00904, EC 1.2.1.3). Catalysed by aldehyde dehydrogenase (NAD+): AABB29_03380, AABB29_04300, AABB29_07610.
  4-Aminobutyraldehyde => 4-Aminobutanoate. 4-Aminobutyraldehyde + NAD+ + H2O <=> 4-Aminobutanoate + NADH + H+ (R02549, EC 1.2.1.3). Catalysed by aldehyde dehydrogenase (NAD+): AABB29_03380, AABB29_04300, AABB29_07610.

Name of this pathway: beta-Alanine metabolism - Yoonia phaeophyticola
KEGG pathway yphy00410
Class: Metabolism > Metabolism of other amino acids
